One subsystem of 16bestgem Undaria pinnatifida, a genome-scale metabolic model of Undaria pinnatifida: 4 reactions and 29 genes.

reaction | equation | compartment | EC | gene rule | PMID
ATP:D-glucose 6-phosphotransferase | D-glucopyranose + ATP -> D-glucopyranose 6-phosphate + ADP + H+ | cytosol | - | (UNPIN0070CG0340) or (UNPIN0078CG0310) or (UNPIN0018CG0360) or (UNPIN0235CG0180) or (UNPIN0005CG0720) | -
beta-D-Glucose 6-phosphate ketol-isomerase | α-D-glucose 6-phosphate <-> β-D-fructofuranose 6-phosphate | cytosol | - | (UNPIN0170CG0110 and UNPIN0170CG0100) or (UNPIN0170CG0110) or (UNPIN0134CG0120) or (UNPIN0140CG0010) or (UNPIN0170CG0110 and UNPIN0170CG0100 and UNPIN0134CG0120) or (UNPIN0767CG0040) or (UNPIN0170CG0100) | -
N-Acetyl-D-glucosamine 1-phosphate 1,6-phosphomutase | N-acetyl-D-glucosamine 6-phosphate <-> N-acetyl-α-D-glucosamine 1-phosphate | cytosol | - | (UNPIN0040CG0410 and UNPIN0270CG0070 and UNPIN0270CG0020 and UNPIN0765CG0030 and UNPIN0270CG0010 and UNPIN0040CG0170) or (UNPIN0584CG0030) or (UNPIN0213CG0240 and UNPIN2481CG0010) or (UNPIN0295CG0150) or (UNPIN0270CG0010 and UNPIN0270CG0070 and UNPIN0270CG0020) or (UNPIN0040CG0010) or (UNPIN2441CG0010) or (UNPIN0765CG0020) | -
UTP:N-acetyl-alpha-D-glucosamine-1-phosphate uridylyltransferase | UTP + N-acetyl-α-D-glucosamine 1-phosphate + H+ -> UDP-N-acetyl-α-D-glucosamine + diphosphate | cytosol | - | (UNPIN0049CG0160) or (UNPIN0370CG0120) or (UNPIN0127CG0190) or (UNPIN0434CG0020) or (UNPIN0032CG0700) or (UNPIN0502CG0100) or (UNPIN0370CG0120 and UNPIN0127CG0190) | -

Subsystem: UDP-N-acetyl-D-galactosamine biosynthesis II